Pathway: Taurine and hypotaurine metabolism - Prunus mume (Japanese apricot)
KEGG pathway pmum00430
Organism: Prunus mume (Japanese apricot) (Eukaryotes > Plants > Eudicots > Rose family)
Derived from the reference map by orthology, which does not show that the pathway is active here.
Class: Metabolism > Metabolism of other amino acids

## Reactions
- L-Cysteate => Taurine. L-Cysteate <=> Taurine + CO2 (R01682, EC 4.1.1.15). Catalysed by glutamate decarboxylase: 103321004, 103327341, 103327380, 103327381, 103338893.
- Taurine => 5-L-Glutamyl-taurine. (5-L-Glutamyl)-peptide + Taurine <=> Peptide + 5-L-Glutamyl-taurine (R01687, EC 2.3.2.2). Catalysed by gamma-glutamyltranspeptidase / glutathione hydrolase / leukotriene-C4 hydrolase: GGT1 (103333422), GGT4 (103340790).
- 3-Sulfino-L-alanine => Hypotaurine. 3-Sulfino-L-alanine <=> Hypotaurine + CO2 (R02466, EC 4.1.1.15). Catalysed by glutamate decarboxylase: 103321004, 103327341, 103327380, 103327381, 103338893.
- Hypotaurine => Taurine. Hypotaurine + NADPH + H+ + Oxygen <=> Taurine + NADP+ + H2O (R12959, EC 1.8.1.-). Catalysed by dimethylaniline monooxygenase (N-oxide forming) / hypotaurine monooxygenase: 103320891, 103334751, 103334752, FMO1 (103340670).
